Arginine biosynthesis - Larimichthys crocea (large yellow croaker)
KEGG pathway lco00220
Organism: Larimichthys crocea (large yellow croaker) (Eukaryotes > Animals > Fishes > other Teleostei)
Genes are placed on KEGG's reference pathway by orthology. The organism may not use every step.
Class: Metabolism > Amino acid metabolism

Urea cycle (module M00029, complete in this genome):
1) Ammonia => Carbamoyl phosphate. 2 ATP + Ammonia + CO2 + H2O <=> 2 ADP + Orthophosphate + Carbamoyl phosphate (R00149, EC 6.3.4.16). Catalysed by carbamoyl-phosphate synthase (ammonia): cps1 (104929821).
2) Carbamoyl phosphate + L-Ornithine => L-Citrulline. Carbamoyl phosphate + L-Ornithine <=> Orthophosphate + L-Citrulline (R01398, EC 2.1.3.3). Catalysed by ornithine carbamoyltransferase: otc (104930898).
3) L-Citrulline + L-Aspartate => N-(L-Arginino)succinate. ATP + L-Citrulline + L-Aspartate <=> AMP + Diphosphate + N-(L-Arginino)succinate (R01954, EC 6.3.4.5). Catalysed by argininosuccinate synthase: ass1 (104925454).
4) N-(L-Arginino)succinate => L-Arginine + Fumarate. N-(L-Arginino)succinate <=> Fumarate + L-Arginine (R01086, EC 4.3.2.1). Catalysed by argininosuccinate lyase: asl (104934405).
5) L-Arginine => L-Ornithine + Urea. L-Arginine + H2O <=> L-Ornithine + Urea (R00551, EC 3.5.3.1). Catalysed by arginase: arg1 (104938905), arg2 (104940036).

Ornithine-ammonia cycle (module M00978, partly present):
1) Ammonia => L-Glutamine. ATP + L-Glutamate + Ammonia <=> ADP + Orthophosphate + L-Glutamine (R00253, EC 6.3.1.2). Catalysed by glutamine synthetase: 104918286, 104930883, glulb (109139234).
2) L-Glutamine => Carbamoyl phosphate. 2 ATP + L-Glutamine + HCO3- + H2O <=> 2 ADP + Orthophosphate + L-Glutamate + Carbamoyl phosphate (R00575, EC 6.3.5.5). Catalysed by carbamoyl-phosphate synthase / aspartate carbamoyltransferase / dihydroorotase: cad (104928828).
3) Carbamoyl phosphate => L-Citrulline. Reaction R01398 (otc), as in step 2 of module M00029.
4) L-Citrulline => N-(L-Arginino)succinate. Reaction R01954 (ass1), as in step 3 of module M00029.
5) N-(L-Arginino)succinate => L-Arginine. Reaction R01086 (asl), as in step 4 of module M00029.
6) L-Arginine => CO2 + Ammonia. Reaction R13308. No gene is listed for this step.

Further reactions:
- L-Glutamate => N-Acetyl-L-glutamate. Acetyl-CoA + L-Glutamate <=> CoA + N-Acetyl-L-glutamate (R00259, EC 2.3.1.1). Catalysed by N-acetylglutamate synthase: nags (104936976).
- N-Acetylornithine => L-Ornithine. N-Acetylornithine + H2O <=> Acetate + L-Ornithine (R00669, EC 3.5.1.14). Catalysed by aminoacylase: acy1 (104931347).
- L-Glutamate <=> Ammonia. L-Glutamate + NAD+ + H2O <=> 2-Oxoglutarate + Ammonia + NADH + H+ (R00243, EC 1.4.1.3). Catalysed by glutamate dehydrogenase (NAD(P)+): glud1b (104922307), 104936703.
- L-Glutamate <=> Ammonia. L-Glutamate + NADP+ + H2O <=> 2-Oxoglutarate + Ammonia + NADPH + H+ (R00248, EC 1.4.1.3). Catalysed by glutamate dehydrogenase (NAD(P)+): glud1b, 104936703.
- L-Arginine <=> L-Citrulline. 2 L-Arginine + 4 Oxygen + 3 NADPH + 3 H+ <=> 2 Nitric oxide + 2 L-Citrulline + 3 NADP+ + 4 H2O (R00557, EC 1.14.13.39). Catalysed by nitric-oxide synthase, brain: nos1 (104923687).
- L-Glutamine => Ammonia. L-Glutamine + H2O <=> L-Glutamate + Ammonia (R00256, EC 3.5.1.2, 6.3.5.5). Catalysed by glutaminase: gls2a (104919651), glsb (104920794), gls2b (104922037), glsa (104927410), glsl (104938935); carbamoyl-phosphate synthase / aspartate carbamoyltransferase / dihydroorotase: cad.
- 2-Oxoglutarate => L-Glutamate. L-Alanine + 2-Oxoglutarate <=> Pyruvate + L-Glutamate (R00258, EC 2.6.1.2). Catalysed by alanine transaminase: gpt (104917713), si:ch211-217a12.1 (104922363), 104929222, 104931529, gpt2 (104936195).
- 2-Oxoglutarate => L-Glutamate. L-Aspartate + 2-Oxoglutarate <=> Oxaloacetate + L-Glutamate (R00355, EC 2.6.1.1). Catalysed by aspartate aminotransferase, cytoplasmic: got1 (104929943), 104930034, got1l1 (109137396); aspartate aminotransferase, mitochondrial: got2 (104927268).

Modules complete in this genome:
- Urea cycle (M00029)
- Arginine biosynthesis, ornithine => arginine (M00844)
